Hormone signaling - Actinidia eriantha (wild kiwifruit)
KEGG pathway aew04081
Organism: Actinidia eriantha (wild kiwifruit) (Eukaryotes > Plants > Eudicots > Actinidiaceae)
Genes are placed on KEGG's reference pathway by orthology. The organism may not use every step.
Class: Environmental Information Processing > Signaling molecules and interaction

Genes
  130787137: guanine nucleotide-binding protein subunit beta-2 [K04536]
  130757841: heptahelical transmembrane protein ADIPOR3-like [K07297]
  HHP1 (130791426): heptahelical transmembrane protein 1 [K07297]
  130758596: solute carrier family 40 member 2-like [K14685]
  130773624: solute carrier family 40 member 2-like [K14685]
